# O-Antigen nucleotide sugar biosynthesis - Alpha proteobacterium HIMB5
KEGG pathway apm00541
Organism: Alpha proteobacterium HIMB5 (Prokaryotes > Bacteria > Alphaproteobacteria > unclassified Pelagibacteraceae)
Genes are placed on KEGG's reference pathway by orthology. The organism may not use every step.
Class: Metabolism > Glycan biosynthesis and metabolism

dTDP-L-Rha biosynthesis, Glc-1P => dTDP-L-Rha (module M00793, complete in this genome):
(1) D-Glucose 1-phosphate => dTDP-glucose. dTTP + D-Glucose 1-phosphate <=> Diphosphate + dTDP-glucose (R02328, EC 2.7.7.24). Catalysed by glucose-1-phosphate thymidylyltransferase: HIMB5_00004120.
(2) dTDP-glucose => dTDP-4-oxo-6-deoxy-D-glucose. dTDP-glucose <=> dTDP-4-oxo-6-deoxy-D-glucose + H2O (R06513, EC 4.2.1.46). Catalysed by dTDP-glucose 4,6-dehydratase: HIMB5_00004130.
(3) dTDP-4-oxo-6-deoxy-D-glucose <=> dTDP-4-dehydro-beta-L-rhamnose (R06514, EC 5.1.3.13). Catalysed by dTDP-4-dehydrorhamnose 3,5-epimerase: HIMB5_00006720.
(4) dTDP-4-dehydro-beta-L-rhamnose => dTDP-L-rhamnose. dTDP-L-rhamnose + NADP+ <=> dTDP-4-dehydro-beta-L-rhamnose + NADPH + H+ (R02777, EC 1.1.1.133). Catalysed by dTDP-4-dehydrorhamnose reductase: HIMB5_00012660.

GDP-D-Rha4N biosynthesis, Fru-6P => GDP-D-Rha4N (module M01006, complete in this genome):
(1) D-Fructose 6-phosphate => D-Mannose 6-phosphate. D-Mannose 6-phosphate <=> D-Fructose 6-phosphate (R00772, EC 5.3.1.8). Catalysed by mannose-1-phosphate guanylyltransferase / mannose-6-phosphate isomerase: HIMB5_00006090.
(2) D-Mannose 6-phosphate <=> D-Mannose 1-phosphate (R01818, EC 5.4.2.8). Catalysed by phosphomannomutase / phosphoglucomutase: HIMB5_00004350.
(3) D-Mannose 1-phosphate <=> GDP-mannose. GTP + D-Mannose 1-phosphate <=> Diphosphate + GDP-mannose (R00885, EC 2.7.7.13). Catalysed by mannose-1-phosphate guanylyltransferase / mannose-6-phosphate isomerase: HIMB5_00006090.
(4) GDP-mannose => GDP-4-dehydro-6-deoxy-D-mannose. GDP-mannose <=> GDP-4-dehydro-6-deoxy-D-mannose + H2O (R00888, EC 4.2.1.47). Catalysed by GDPmannose 4,6-dehydratase: HIMB5_00010890, HIMB5_00014210.
(5) GDP-4-dehydro-6-deoxy-D-mannose => GDP-4-amino-4,6-dideoxy-alpha-D-mannose. GDP-4-amino-4,6-dideoxy-alpha-D-mannose + 2-Oxoglutarate <=> GDP-4-dehydro-6-deoxy-D-mannose + L-Glutamate (R10460, EC 2.6.1.102). Catalysed by perosamine synthetase: HIMB5_00011240.

CMP-KDO biosynthesis, ribulose-5P => CMP-KDO (module M00063, partly present):
(1) D-Ribulose 5-phosphate <=> D-Arabinose 5-phosphate. D-Arabinose 5-phosphate <=> D-Ribulose 5-phosphate (R01530, EC 5.3.1.13). Catalysed by arabinose-5-phosphate isomerase: HIMB5_00011630.
(2) D-Arabinose 5-phosphate => 3-Deoxy-D-manno-octulosonate 8-phosphate. 3-Deoxy-D-manno-octulosonate 8-phosphate + Orthophosphate <=> Phosphoenolpyruvate + D-Arabinose 5-phosphate + H2O (R03254, EC 2.5.1.55). Catalysed by 2-dehydro-3-deoxyphosphooctonate aldolase (KDO 8-P synthase): HIMB5_00005870.
(3) 3-Deoxy-D-manno-octulosonate 8-phosphate => 3-Deoxy-D-manno-octulosonate. Reaction R03350. No gene is listed for this step.
(4) 3-Deoxy-D-manno-octulosonate => CMP-3-deoxy-D-manno-octulosonate. CTP + 3-Deoxy-D-manno-octulosonate <=> Diphosphate + CMP-3-deoxy-D-manno-octulosonate (R03351, EC 2.7.7.38). Catalysed by 3-deoxy-manno-octulosonate cytidylyltransferase (CMP-KDO synthetase): HIMB5_00011560.

Further reactions:
UDP-N-acetyl-alpha-D-glucosamine => UDP-2-acetamido-2,6-dideoxy-beta-L-arabino-hexos-4-ulose. UDP-N-acetyl-alpha-D-glucosamine <=> UDP-2-acetamido-2,6-dideoxy-beta-L-arabino-hexos-4-ulose + H2O (R09697, EC 4.2.1.115). Catalysed by UDP-N-acetylglucosamine 4,6-dehydratase: HIMB5_00011070.
UDP-glucose => UDP-glucuronate. UDP-glucose + H2O + 2 NAD+ <=> UDP-glucuronate + 2 NADH + 2 H+ (R00286, EC 1.1.1.22). Catalysed by UDPglucose 6-dehydrogenase: HIMB5_00007410.
UDP-N-acetyl-2-amino-2-deoxy-D-glucuronate => UDP-2-acetamido-2-deoxy-alpha-D-ribo-hex-3-uluronate. UDP-N-acetyl-2-amino-2-deoxy-D-glucuronate + NAD+ <=> UDP-2-acetamido-2-deoxy-alpha-D-ribo-hex-3-uluronate + NADH + H+ (R10140, EC 1.1.1.335). Catalysed by UDP-N-acetyl-2-amino-2-deoxyglucuronate dehydrogenase: HIMB5_00011140.
N,N'-Diacetyllegionaminate => CMP-N,N'-diacetyllegionaminate. CTP + N,N'-Diacetyllegionaminate <=> CMP-N,N'-diacetyllegionaminate + Diphosphate (R10182, EC 2.7.7.82). Catalysed by CMP-N,N'-diacetyllegionaminic acid synthase: HIMB5_00011120.
GDP-4-dehydro-6-deoxy-D-mannose => GDP-L-fucose. GDP-L-fucose + NADP+ <=> GDP-4-dehydro-6-deoxy-D-mannose + NADPH + H+ (R05692, EC 1.1.1.271). Catalysed by GDP-L-fucose synthase: HIMB5_00010880.
D-Glucose 1-phosphate <=> UDP-glucose. UTP + D-Glucose 1-phosphate <=> Diphosphate + UDP-glucose (R00289, EC 2.7.7.9). Catalysed by UTP--glucose-1-phosphate uridylyltransferase: HIMB5_00007420.
N-Acetyl-alpha-D-glucosamine 1-phosphate => UDP-N-acetyl-alpha-D-glucosamine. UTP + N-Acetyl-alpha-D-glucosamine 1-phosphate <=> Diphosphate + UDP-N-acetyl-alpha-D-glucosamine (R00416, EC 2.7.7.23). Catalysed by bifunctional UDP-N-acetylglucosamine pyrophosphorylase / glucosamine-1-phosphate N-acetyltransferase: HIMB5_00008100.

Compounds on the reference map, across all species:
UDP-glucose; UDP-N-acetyl-alpha-D-glucosamine; GDP-mannose; D-Glucose 1-phosphate; CMP-N-acetylneuraminate; UDP-glucuronate; D-Ribulose 5-phosphate; UDP-N-acetyl-D-galactosamine; N-Acetylneuraminate; D-Mannose 6-phosphate; GDP-L-fucose; CDP-glucose; D-Mannose 1-phosphate; N-Acetyl-D-mannosamine; dTDP-4-dehydro-beta-L-rhamnose; dTDP-glucose; Ferricytochrome b5; Ferrocytochrome b5; D-Arabinose 5-phosphate; UDP-N-acetyl-D-mannosamine; 3-Deoxy-D-manno-octulosonate; CDP-4-dehydro-6-deoxy-D-glucose; GDP-4-dehydro-6-deoxy-D-mannose; CDP-abequose; UDP-L-rhamnose; UDP-L-iduronate; GDP-6-deoxy-D-talose; GDP-6-deoxy-D-mannose; dTDP-6-deoxy-beta-L-talose; dTDP-L-rhamnose; N-Glycoloyl-neuraminate; CDP-3,6-dideoxy-D-glucose; CDP-3,6-dideoxy-D-mannose; CMP-N-glycoloylneuraminate; UDP-4-dehydro-6-deoxy-D-glucose; CMP-3-deoxy-D-manno-octulosonate; N-Acetyl-D-mannosamine 6-phosphate; dTDP-4-amino-4,6-dideoxy-D-glucose; CDP-4-dehydro-3,6-dideoxy-D-glucose; dTDP-4-amino-4,6-dideoxy-D-galactose; 3-Deoxy-D-manno-octulosonate 8-phosphate; N-Acetyl-alpha-D-glucosamine 1-phosphate; UDP-N-acetyl-2-amino-2-deoxy-D-glucuronate; UDP-2-acetamido-4-dehydro-2,6-dideoxyglucose; UDP-2-acetamido-4-amino-2,4,6-trideoxy-alpha-D-glucose; Sedoheptulose 7-phosphate; dTDP-4-acetamido-4,6-dideoxy-D-glucose; UDP-N-acetyl-D-mannosaminouronate; N-Acetylneuraminate 9-phosphate; ADP-D-glycero-beta-D-manno-heptose; ADP-L-glycero-beta-D-manno-heptose; dTDP-D-fucose; D-glycero-beta-D-manno-Heptose 7-phosphate; D-glycero-beta-D-manno-Heptose 1-phosphate; D-glycero-beta-D-manno-Heptose 1,7-bisphosphate; dTDP-4-oxo-6-deoxy-D-glucose; dTDP-3-oxo-6-deoxy-D-glucose; dTDP-3-amino-3,6-dideoxy-D-glucose; UDP-N-acetyl-D-galactosaminuronic acid; UDP-L-Ara4N; UDP-L-Ara4FN; UDP-L-Ara4O; Undecaprenyl phosphate alpha-L-Ara4FN; Undecaprenyl phosphate alpha-L-Ara4N; CDP-4-dehydro-3,6-dideoxy-D-glucose epimer; CDP-ascarylose; UDP-4-keto-rhamnose; UDP-2,3-diacetamido-2,3-dideoxy-alpha-D-glucuronate; UDP-2,3-diacetamido-2,3-dideoxy-alpha-D-mannuronate; UDP-2-acetamido-2,6-dideoxy-beta-L-arabino-hexos-4-ulose; D-glycero-alpha-D-manno-Heptose 7-phosphate; D-glycero-alpha-D-manno-Heptose 1,7-bisphosphate; D-glycero-alpha-D-manno-Heptose 1-phosphate; GDP-D-glycero-alpha-D-manno-heptose; dTDP-3-amino-3,6-dideoxy-alpha-D-galactopyranose; dTDP-3-dehydro-6-deoxy-alpha-D-galactopyranose; UDP-4-amino-4,6-dideoxy-N-acetyl-beta-L-altrosamine; UDP-2,4-bis(acetamido)-2,4,6-trideoxy-beta-L-altropyranose; 2,4-Bis(acetamido)-2,4,6-trideoxy-beta-L-altropyranose; Pseudaminic acid; CMP-pseudaminic acid; dTDP-3-acetamido-3,6-dideoxy-alpha-D-galactopyranose; UDP-N,N'-diacetylbacillosamine; UDP-2-acetamido-3-amino-2,3-dideoxy-alpha-D-glucuronate; UDP-2-acetamido-2-deoxy-alpha-D-ribo-hex-3-uluronate; dTDP-4-acetamido-4,6-dideoxy-alpha-D-galactose; N,N'-Diacetyllegionaminate; CMP-N,N'-diacetyllegionaminate; 2,4-Diacetamido-2,4,6-trideoxy-D-mannopyranose; GDP-4-dehydro-3,6-dideoxy-alpha-D-mannose; GDP-beta-L-colitose; GDP-4-amino-4,6-dideoxy-alpha-D-mannose; GDP-4-acetamido-4,6-dideoxy-alpha-D-mannose; dTDP-alpha-D-fucofuranose; UDP-2-acetamido-2,6-dideoxy-beta-L-talose; UDP-2-acetamido-2,6-dideoxy-beta-L-lyxo-4-hexulose; UDP-N-acetyl-beta-L-fucosamine; 3-Deoxy-D-glycero-D-galacto-non-2-ulopyranosonate; 3-Deoxy-D-glycero-D-galacto-non-2-ulopyranosonate 9-phosphate; CMP-3-deoxy-D-glycero-D-galacto-non-2-ulopyranosonate; UDP-2-acetamido-2-deoxy-alpha-D-galacturonamide; UDP-2,3-dideoxy-2-acetamido-3-acetamidino-alpha-D-mannuronic acid; UDP-2-acetamido-4-(D-alanylamino)-2,4,6-trideoxy-alpha-D-glucopyranose; UDP-2-acetamido-4-(D-alanylamino)-2,4,6-trideoxy-alpha-D-mannopyranose; 2-Acetamido-4-(D-alanylamino)-2,4,6-trideoxy-D-mannopyranose; 5-N-Acetyl-7-N-(D-alanyl)-legionaminic acid; CMP-5-N-acetyl-7-N-(D-alanyl)-legionaminic acid; UDP-2,4-diacetamido-2,4,6-trideoxy-beta-L-idose; UDP-2,4-diacetamido-2,4,6-trideoxy-beta-L-gulose; 2,4-Diacetamido-2,4,6-trideoxy-beta-L-gulose; 5,7-Diacetamido-3,5,7,9-tetradeoxy-L-glycero-D-galacto-non-2-ulosonic acid; CMP-5,7-diacetamido-3,5,7,9-tetradeoxy-L-glycero-D-galacto-non-2-ulosonic acid; dTDP-3-acetamido-3,6-dideoxy-alpha-D-glucose; UDP-2-acetamido-2,6-dideoxy-beta-L-mannose; UDP-2-acetamido-2,6-dideoxy-beta-L-glucose; UDP-2-acetamido-2,6-dideoxy-alpha-D-galactose; UDP-2-acetamido-2,6-dideoxy-alpha-D-glucose; UDP-2,6-dideoxy-2-acetamidino-beta-L-galactose; UDP-4-amino-4,6-dideoxy-N-acetyl-beta-L-idosamine; GDP-N-formyl-alpha-D-perosamine; UDP-2-acetamido-4-amino-2,4,6-trideoxy-D-galactose; UDP-2-acetamido-2-deoxy-L-altruronic acid; UDP-N-acetyl-alpha-D-xylosamine; UDP-yelosamine

Modules complete in this genome:
dTDP-L-Rha biosynthesis, Glc-1P => dTDP-L-Rha (M00793)
GDP-L-Fuc biosynthesis, GDP-Man => GDP-L-Fuc (M01016)
GDP-D-Rha4N biosynthesis, Fru-6P => GDP-D-Rha4N (M01006)

Related pathways:
Pentose phosphate pathway; Fructose and mannose metabolism; Amino sugar and nucleotide sugar metabolism; Lipopolysaccharide biosynthesis
